Lipopolysaccharide biosynthesis in Vibrio gigantis

Class: Bacterial outer membrane biogenesis. Proteins placed by automatic annotation (unreviewed entries).

Member: 3-deoxy-8-phosphooctulonate synthase (EC 2.5.1.55). Genes: kdsA (F4W18_18830, A0A5M9N8Z6)
  D-arabinose 5-phosphate + phosphoenolpyruvate + H2O = 3-deoxy-alpha-D-manno-2-octulosonate-8-phosphate + phosphate [RHEA:14053]
Member: Kdo2-lipid IVA acyltransferase (EC 2.3.1.241). Genes: lpxL (F4W18_16375, A0A5M9NKL4)
  an alpha-Kdo-(2->4)-alpha-Kdo-(2->6)-lipid IVA + a fatty acyl-[ACP] = an alpha-Kdo-(2->4)-alpha-Kdo-(2->6)-(acyl)-lipid IVA + holo-[ACP] [RHEA:69396]
Member: acyl-Kdo2-lipid IVA acyltransferase (EC 2.3.1.243). Genes: lpxM (F4W18_16565, A0A5M9NKI1)
  an alpha-Kdo-(2->4)-alpha-Kdo-(2->6)-(acyl)-lipid IVA + a fatty acyl-[ACP] = an alpha-Kdo-(2->4)-alpha-Kdo-(2->6)-lipid A + holo-[ACP] [RHEA:69400]
